One subsystem of EMBL GEMs Coleofasciculus chthonoplastes PCC 7420, a genome-scale metabolic model of Coleofasciculus chthonoplastes PCC 7420: 4 reactions and 5 genes.
The model file names no subsystems; reactions are grouped by the subsystem or pathway that their identifiers have in BiGG, VMH, KEGG or MetaCyc, so a group may be only a fragment of its pathway.

1. Glycerol-3-phosphate dehydrogenase (FAD), EC 1.1.99.5
   FAD + Glycerol 3-phosphate => Dihydroxyacetone phosphate + FADH2  (cytosol)
   Genes: WP_006100078.1

2. Isobutyryl-CoA mutase, EC 5.4.99.13
   Butanoyl-CoA <=> Isobutyryl-CoA  (cytosol)

3. Inositol 2-dehydrogenase, EC 1.1.1.18
   Myo-Inositol + NAD+ => H+ + NADH + 2-Inosose  (cytosol)
   Genes: WP_006103470.1 or WP_006106257.1

4. Ribulose-bisphosphate carboxylase, EC 4.1.1.39
   CO2 + H2O + D-Ribulose 1,5-bisphosphate => 2 3-Phospho-D-glycerate + 2 H+  (cytosol)
   Genes: WP_006098099.1 and WP_006098244.1

Subsystem: Central Metabolism